Purine metabolism - Lysinibacillus pakistanensis
KEGG pathway lpak00230
Organism: Lysinibacillus pakistanensis (Prokaryotes > Bacteria > Bacilli > Lysinibacillus)
The steps and any description are KEGG's general ones. This genome's genes are matched to them by orthology.
Class: Metabolism > Nucleotide metabolism

## De novo purine biosynthesis, PRPP + glutamine => IMP (module M00048, complete in this genome)
(1) 5-Phospho-alpha-D-ribose 1-diphosphate + L-Glutamine => 5-Phosphoribosylamine. 5-Phosphoribosylamine + Diphosphate + L-Glutamate <=> L-Glutamine + 5-Phospho-alpha-D-ribose 1-diphosphate + H2O (R01072, EC 2.4.2.14). Catalysed by amidophosphoribosyltransferase: GDS87_21265.
(2) 5-Phosphoribosylamine => 5'-Phosphoribosylglycinamide. ATP + 5-Phosphoribosylamine + Glycine <=> ADP + Orthophosphate + 5'-Phosphoribosylglycinamide (R04144, EC 6.3.4.13). Catalysed by phosphoribosylamine---glycine ligase: purD (GDS87_21245).
(3) 5'-Phosphoribosylglycinamide => 5'-Phosphoribosyl-N-formylglycinamide. 10-Formyltetrahydrofolate + 5'-Phosphoribosylglycinamide <=> Tetrahydrofolate + 5'-Phosphoribosyl-N-formylglycinamide (R04325, EC 2.1.2.2). Catalysed by phosphoribosylglycinamide formyltransferase 1: purN (GDS87_21255).
(4) 5'-Phosphoribosyl-N-formylglycinamide => 2-(Formamido)-N1-(5'-phosphoribosyl)acetamidine. ATP + 5'-Phosphoribosyl-N-formylglycinamide + L-Glutamine + H2O <=> ADP + Orthophosphate + 2-(Formamido)-N1-(5'-phosphoribosyl)acetamidine + L-Glutamate (R04463, EC 6.3.5.3). Catalysed by phosphoribosylformylglycinamidine synthase subunit PurS: purS (GDS87_21280); phosphoribosylformylglycinamidine synthase subunit PurQ / glutaminase: purQ (GDS87_21275); phosphoribosylformylglycinamidine synthase subunit PurL: purL (GDS87_21270).
(5) 2-(Formamido)-N1-(5'-phosphoribosyl)acetamidine => Aminoimidazole ribotide. ATP + 2-(Formamido)-N1-(5'-phosphoribosyl)acetamidine <=> ADP + Orthophosphate + Aminoimidazole ribotide (R04208, EC 6.3.3.1). Catalysed by phosphoribosylformylglycinamidine cyclo-ligase: GDS87_21260.
(6) Aminoimidazole ribotide => 5-Carboxyamino-1-(5-phospho-D-ribosyl)imidazole. ATP + Aminoimidazole ribotide + HCO3- <=> ADP + Orthophosphate + 5-Carboxyamino-1-(5-phospho-D-ribosyl)imidazole (R07404, EC 6.3.4.18). Catalysed by 5-(carboxyamino)imidazole ribonucleotide synthase: purK (GDS87_21295).
(7) 5-Carboxyamino-1-(5-phospho-D-ribosyl)imidazole <=> 1-(5-Phospho-D-ribosyl)-5-amino-4-imidazolecarboxylate (R07405, EC 5.4.99.18). Catalysed by 5-(carboxyamino)imidazole ribonucleotide mutase: purE (GDS87_21300).
(8) 1-(5-Phospho-D-ribosyl)-5-amino-4-imidazolecarboxylate <=> 1-(5'-Phosphoribosyl)-5-amino-4-(N-succinocarboxamide)-imidazole. ATP + 1-(5-Phospho-D-ribosyl)-5-amino-4-imidazolecarboxylate + L-Aspartate <=> ADP + Orthophosphate + 1-(5'-Phosphoribosyl)-5-amino-4-(N-succinocarboxamide)-imidazole (R04591, EC 6.3.2.6). Catalysed by phosphoribosylaminoimidazole-succinocarboxamide synthase: GDS87_08810, GDS87_21285.
(9) 1-(5'-Phosphoribosyl)-5-amino-4-(N-succinocarboxamide)-imidazole <=> 1-(5'-Phosphoribosyl)-5-amino-4-imidazolecarboxamide. 1-(5'-Phosphoribosyl)-5-amino-4-(N-succinocarboxamide)-imidazole <=> Fumarate + 1-(5'-Phosphoribosyl)-5-amino-4-imidazolecarboxamide (R04559, EC 4.3.2.2). Catalysed by adenylosuccinate lyase: purB (GDS87_21290).
(10) 1-(5'-Phosphoribosyl)-5-amino-4-imidazolecarboxamide => 1-(5'-Phosphoribosyl)-5-formamido-4-imidazolecarboxamide. 10-Formyltetrahydrofolate + 1-(5'-Phosphoribosyl)-5-amino-4-imidazolecarboxamide <=> Tetrahydrofolate + 1-(5'-Phosphoribosyl)-5-formamido-4-imidazolecarboxamide (R04560, EC 2.1.2.3). Catalysed by phosphoribosylaminoimidazolecarboxamide formyltransferase / IMP cyclohydrolase: purH (GDS87_21250).
(11) 1-(5'-Phosphoribosyl)-5-formamido-4-imidazolecarboxamide <=> IMP. IMP + H2O <=> 1-(5'-Phosphoribosyl)-5-formamido-4-imidazolecarboxamide (R01127, EC 3.5.4.10). Catalysed by phosphoribosylaminoimidazolecarboxamide formyltransferase / IMP cyclohydrolase: purH.

## Guanine ribonucleotide biosynthesis, IMP => GDP,GTP (module M00050, complete in this genome)
(1) IMP => Xanthosine 5'-phosphate. IMP + NAD+ + H2O <=> Xanthosine 5'-phosphate + NADH + H+ (R01130, EC 1.1.1.205). Catalysed by IMP dehydrogenase: guaB (GDS87_00095).
(2) Xanthosine 5'-phosphate => GMP. ATP + Xanthosine 5'-phosphate + Ammonia <=> AMP + Diphosphate + GMP (R01230, EC 6.3.5.2). Catalysed by GMP synthase (glutamine-hydrolysing): guaA (GDS87_21360). Alternatively: ATP + Xanthosine 5'-phosphate + L-Glutamine + H2O <=> AMP + Diphosphate + GMP + L-Glutamate (R01231, EC 6.3.5.2). Catalysed by GMP synthase (glutamine-hydrolysing): guaA.
(3) GMP <=> GDP. ATP + GMP <=> ADP + GDP (R00332, EC 2.7.4.8). Catalysed by guanylate kinase: GDS87_05035.
(4) GDP <=> GTP. ATP + GDP <=> ADP + GTP (R00330, EC 2.7.4.6). Catalysed by nucleoside-diphosphate kinase: GDS87_07480.

## Adenine ribonucleotide biosynthesis, IMP => ADP,ATP (module M00049, complete in this genome)
(1) IMP => N6-(1,2-Dicarboxyethyl)-AMP. GTP + IMP + L-Aspartate <=> GDP + Orthophosphate + N6-(1,2-Dicarboxyethyl)-AMP (R01135, EC 6.3.4.4). Catalysed by adenylosuccinate synthase: GDS87_24200.
(2) N6-(1,2-Dicarboxyethyl)-AMP => AMP. N6-(1,2-Dicarboxyethyl)-AMP <=> Fumarate + AMP (R01083, EC 4.3.2.2). Catalysed by adenylosuccinate lyase: purB.
(3) AMP <=> ADP. ATP + AMP <=> 2 ADP (R00127, EC 2.7.4.3). Catalysed by adenylate kinase: GDS87_23390.
(4) ADP <=> ATP. ATP + NDP <=> ADP + Nucleoside triphosphate (R00331, EC 2.7.4.6). Catalysed by nucleoside-diphosphate kinase: GDS87_07480.

## Deoxyribonucleotide biosynthesis, ADP/GDP/CDP/UDP => dATP/dGTP/dCTP/dUTP (module M00053, complete in this genome)
(1) ADP => dADP. dADP + Thioredoxin disulfide + H2O <=> Thioredoxin + ADP (R02017, EC 1.17.4.1). Catalysed by ribonucleoside-diphosphate reductase alpha chain: nrdE (GDS87_06945), GDS87_15455, GDS87_15465; ribonucleoside-diphosphate reductase beta chain: nrdF (GDS87_06950).
(2) dADP <=> dATP. ATP + dADP <=> ADP + dATP (R01137, EC 2.7.4.6). Catalysed by nucleoside-diphosphate kinase: GDS87_07480.
(3) New starting compound: GDP => dGDP. dGDP + Thioredoxin disulfide + H2O <=> GDP + Thioredoxin (R02019, EC 1.17.4.1). Catalysed by ribonucleoside-diphosphate reductase alpha chain: nrdE, GDS87_15455, GDS87_15465; ribonucleoside-diphosphate reductase beta chain: nrdF.
(4) dGDP <=> dGTP. ATP + dGDP <=> ADP + dGTP (R01857, EC 2.7.4.6). Catalysed by nucleoside-diphosphate kinase: GDS87_07480.
(5) New starting compound: CDP => dCDP. dCDP + Thioredoxin disulfide + H2O <=> Thioredoxin + CDP (R02024, EC 1.17.4.1). Catalysed by ribonucleoside-diphosphate reductase alpha chain: nrdE, GDS87_15455, GDS87_15465; ribonucleoside-diphosphate reductase beta chain: nrdF.
(6) dCDP => dCTP. ATP + dCDP <=> ADP + dCTP (R02326, EC 2.7.4.6). Catalysed by nucleoside-diphosphate kinase: GDS87_07480.
(7) New starting compound: UDP => dUDP. dUDP + Thioredoxin disulfide + H2O <=> Thioredoxin + UDP (R02018, EC 1.17.4.1). Catalysed by ribonucleoside-diphosphate reductase alpha chain: nrdE, GDS87_15455, GDS87_15465; ribonucleoside-diphosphate reductase beta chain: nrdF.
(8) dUDP => dUTP. ATP + dUDP <=> ADP + dUTP (R02331, EC 2.7.4.6). Catalysed by nucleoside-diphosphate kinase: GDS87_07480.

## Guanine ribonucleotide degradation, GMP => Urate (module M00959, partly present)
(1) GMP => Guanosine. GMP + H2O <=> Guanosine + Orthophosphate (R01227, EC 3.1.3.5). Catalysed by 5'-nucleotidase: GDS87_19300.
(2) Guanosine <=> Guanine. Guanosine + Orthophosphate <=> Guanine + alpha-D-Ribose 1-phosphate (R02147, EC 2.4.2.1). Catalysed by purine-nucleoside phosphorylase: deoD (GDS87_11485); purine-nucleoside/S-methyl-5'-thioadenosine phosphorylase / adenosine deaminase: pgeF (GDS87_07735).
(3) Guanine => Xanthine. Guanine + H2O <=> Xanthine + Ammonia (R01676, EC 3.5.4.3). Catalysed by guanine deaminase: guaD (GDS87_06525), GDS87_22415.
(4) Xanthine => Urate. Reaction R02103 or R02107. No gene is listed for this step.

## Further reactions
  Adenosine => Inosine. Adenosine + H2O <=> Inosine + Ammonia (R01560, EC 3.5.4.4). Catalysed by purine-nucleoside/S-methyl-5'-thioadenosine phosphorylase / adenosine deaminase: pgeF.
  Inosine <=> Hypoxanthine. Inosine + Orthophosphate <=> Hypoxanthine + alpha-D-Ribose 1-phosphate (R01863, EC 2.4.2.1). Catalysed by purine-nucleoside phosphorylase: deoD; purine-nucleoside/S-methyl-5'-thioadenosine phosphorylase / adenosine deaminase: pgeF.
  D-Ribose 5-phosphate => 5-Phospho-alpha-D-ribose 1-diphosphate. ATP + D-Ribose 5-phosphate <=> AMP + 5-Phospho-alpha-D-ribose 1-diphosphate (R01049, EC 2.7.6.1). Catalysed by ribose-phosphate pyrophosphokinase: GDS87_00390.
  1-(5'-Phosphoribosyl)-5-amino-4-imidazolecarboxamide <=> 5-Amino-4-imidazolecarboxyamide. 1-(5'-Phosphoribosyl)-5-amino-4-imidazolecarboxamide + Diphosphate <=> 5-Amino-4-imidazolecarboxyamide + 5-Phospho-alpha-D-ribose 1-diphosphate (R04378, EC 2.4.2.7). Catalysed by adenine phosphoribosyltransferase: GDS87_16895.
  Adenine => Hypoxanthine. Adenine + H2O <=> Hypoxanthine + Ammonia (R01244, EC 3.5.4.2). Catalysed by adenine deaminase: GDS87_21235.
  Hypoxanthine => IMP. IMP + Diphosphate <=> Hypoxanthine + 5-Phospho-alpha-D-ribose 1-diphosphate (R01132, EC 2.4.2.8). Catalysed by hypoxanthine phosphoribosyltransferase: hpt (GDS87_00485).
  Adenine <=> Deoxyadenosine. Deoxyadenosine + Orthophosphate <=> Adenine + 2-Deoxy-D-ribose 1-phosphate (R02557, EC 2.4.2.1). Catalysed by purine-nucleoside phosphorylase: deoD.
  Deoxyadenosine => dAMP. ATP + Deoxyadenosine <=> ADP + dAMP (R02089, EC 2.7.1.76). Catalysed by deoxyadenosine/deoxycytidine kinase: GDS87_00175.
  dAMP <=> dADP. ATP + dAMP <=> ADP + dADP (R01547, EC 2.7.4.3). Catalysed by adenylate kinase: GDS87_23390.
  Deoxyinosine <=> Hypoxanthine. Deoxyinosine + Orthophosphate <=> Hypoxanthine + 2-Deoxy-D-ribose 1-phosphate (R02748, EC 2.4.2.1). Catalysed by purine-nucleoside phosphorylase: deoD.
  AMP <=> Adenine. AMP + Diphosphate <=> Adenine + 5-Phospho-alpha-D-ribose 1-diphosphate (R00190, EC 2.4.2.7). Catalysed by adenine phosphoribosyltransferase: GDS87_16895.
  Inosine => Hypoxanthine. Inosine + H2O <=> Hypoxanthine + D-Ribose (R01770, EC 3.2.2.1). Catalysed by purine nucleosidase: GDS87_12380.
  Adenosine => Adenine. Adenosine + H2O <=> Adenine + D-Ribose (R01245, EC 3.2.2.1). Catalysed by purine nucleosidase: GDS87_12380.
  Adenosine <=> Adenine. Adenosine + Orthophosphate <=> Adenine + alpha-D-Ribose 1-phosphate (R01561, EC 2.4.2.1). Catalysed by purine-nucleoside phosphorylase: deoD; purine-nucleoside/S-methyl-5'-thioadenosine phosphorylase / adenosine deaminase: pgeF.
  Xanthine => Xanthosine 5'-phosphate. Xanthosine 5'-phosphate + Diphosphate <=> Xanthine + 5-Phospho-alpha-D-ribose 1-diphosphate (R02142, EC 2.4.2.22, 2.4.2.8). Catalysed by hypoxanthine phosphoribosyltransferase: hpt; xanthine phosphoribosyltransferase: GDS87_01520.
  Xanthosine => Xanthine. Xanthosine + H2O <=> Xanthine + D-Ribose (R02143, EC 3.2.2.1). Catalysed by purine nucleosidase: GDS87_12380.
  Xanthosine <=> Xanthine. Xanthosine + Orthophosphate <=> Xanthine + alpha-D-Ribose 1-phosphate (R02297, EC 2.4.2.1). Catalysed by purine-nucleoside phosphorylase: deoD.
  P1,P4-Bis(5'-adenosyl)tetraphosphate => ADP. P1,P4-Bis(5'-adenosyl)tetraphosphate + H2O <=> 2 ADP (R00125, EC 3.6.1.41). Catalysed by bis(5'-nucleosyl)-tetraphosphatase (symmetrical): GDS87_16535.
  GMP => IMP. IMP + Ammonia + NADP+ <=> GMP + NADPH + H+ (R01134, EC 1.7.1.7). Catalysed by GMP reductase: guaC (GDS87_23890).
  Guanosine => Guanine. Guanosine + H2O <=> Guanine + D-Ribose (R01677, EC 3.2.2.1). Catalysed by purine nucleosidase: GDS87_12380.
  Guanine => GMP. GMP + Diphosphate <=> Guanine + 5-Phospho-alpha-D-ribose 1-diphosphate (R01229, EC 2.4.2.22, 2.4.2.8). Catalysed by hypoxanthine phosphoribosyltransferase: hpt; xanthine phosphoribosyltransferase: GDS87_01520.
  dGTP => dGMP. dGTP + H2O <=> dGMP + Diphosphate (R01855, EC 3.6.1.-). Catalysed by XTP/dITP diphosphohydrolase: GDS87_17565.
  Deoxyguanosine <=> dGMP. ATP + Deoxyguanosine <=> ADP + dGMP (R01967, EC 2.7.1.113). Catalysed by deoxyguanosine kinase: GDS87_00170.
  dGMP <=> dGDP. ATP + dGMP <=> ADP + dGDP (R02090, EC 2.7.4.8). Catalysed by guanylate kinase: GDS87_05035.
  N6-Succino-2-amino-2'-deoxyadenylate => dZMP. N6-Succino-2-amino-2'-deoxyadenylate <=> dZMP + Fumarate (R12851, EC 4.3.2.2). Catalysed by adenylosuccinate lyase: purB.
  dZMP => dZDP. dZMP + ATP <=> dZDP + ADP (R12852, EC 2.7.4.8). Catalysed by guanylate kinase: GDS87_05035.
  dZDP => dZTP. dZDP + ATP <=> dZTP + ADP (R12853, EC 2.7.4.6). Catalysed by nucleoside-diphosphate kinase: GDS87_07480.
  Deoxyguanosine <=> Guanine. Deoxyguanosine + Orthophosphate <=> Guanine + 2-Deoxy-D-ribose 1-phosphate (R01969, EC 2.4.2.1). Catalysed by purine-nucleoside phosphorylase: deoD.
  GTP => Guanosine 3'-diphosphate 5'-triphosphate. ATP + GTP <=> AMP + Guanosine 3'-diphosphate 5'-triphosphate (R00429, EC 2.7.6.5). Catalysed by GTP diphosphokinase / guanosine-3',5'-bis(diphosphate) 3'-diphosphatase: GDS87_16870; GTP pyrophosphokinase: GDS87_03775, GDS87_16715.
  Guanosine 3'-diphosphate 5'-triphosphate <=> Guanosine 3',5'-bis(diphosphate). Guanosine 3'-diphosphate 5'-triphosphate + H2O <=> Guanosine 3',5'-bis(diphosphate) + Orthophosphate (R03409, EC 3.6.1.11, 3.6.1.40). Catalysed by exopolyphosphatase / guanosine-5'-triphosphate,3'-diphosphate pyrophosphatase: GDS87_04110.
  Guanosine 3',5'-bis(diphosphate) <=> GDP. Guanosine 3',5'-bis(diphosphate) + H2O <=> GDP + Diphosphate (R00336, EC 3.1.7.2). Catalysed by GTP diphosphokinase / guanosine-3',5'-bis(diphosphate) 3'-diphosphatase: GDS87_16870.
  ITP => IDP. ITP + H2O <=> IDP + Orthophosphate (R00719, EC 3.6.1.73). Catalysed by inosine/xanthosine triphosphatase: GDS87_18270.
  IDP <=> ITP. ATP + IDP <=> ADP + ITP (R00722, EC 2.7.4.6). Catalysed by nucleoside-diphosphate kinase: GDS87_07480.
  ITP => IMP. ITP + H2O <=> IMP + Diphosphate (R00720, EC 3.6.1.66). Catalysed by XTP/dITP diphosphohydrolase: GDS87_17565.
  ADP-ribose => D-Ribose 5-phosphate. ADP-ribose + H2O <=> AMP + D-Ribose 5-phosphate (R01054, EC 3.6.1.13, 3.6.1.-). Catalysed by ADP-ribose diphosphatase: GDS87_06195.
  alpha-D-Ribose 1-phosphate <=> D-Ribose 5-phosphate (R01057, EC 5.4.2.2, 5.4.2.7). Catalysed by phosphoglucomutase: GDS87_03175; phosphopentomutase: deoB (GDS87_06215).
  XTP => Xanthosine 5'-phosphate. XTP + H2O <=> Xanthosine 5'-phosphate + Diphosphate (R02720, EC 3.6.1.66). Catalysed by XTP/dITP diphosphohydrolase: GDS87_17565.
  dIDP <=> dITP. ATP + dIDP <=> ADP + dITP (R03530, EC 2.7.4.6). Catalysed by nucleoside-diphosphate kinase: GDS87_07480.
  dITP => 2'-Deoxyinosine 5'-phosphate. dITP + H2O <=> 2'-Deoxyinosine 5'-phosphate + Diphosphate (R03531, EC 3.6.1.66). Catalysed by XTP/dITP diphosphohydrolase: GDS87_17565.
  2',3'-Cyclic AMP => 3'-AMP. 2',3'-Cyclic AMP + H2O <=> 3'-AMP (R03537, EC 3.1.4.16). Catalysed by 2',3'-cyclic-nucleotide 2'-phosphodiesterase / 3'-nucleotidase: GDS87_07085, GDS87_22030; 2',3'-cyclic-nucleotide 2'-phosphodiesterase: GDS87_05735.
  3'-AMP => Adenosine. 3'-AMP + H2O <=> Adenosine + Orthophosphate (R01562, EC 3.1.3.6). Catalysed by 2',3'-cyclic-nucleotide 2'-phosphodiesterase / 3'-nucleotidase: GDS87_07085, GDS87_22030.
  2',3'-Cyclic GMP => Guanosine 3'-phosphate. 2',3'-Cyclic GMP + H2O <=> Guanosine 3'-phosphate (R05135, EC 3.1.4.16). Catalysed by 2',3'-cyclic-nucleotide 2'-phosphodiesterase / 3'-nucleotidase: GDS87_07085, GDS87_22030; 2',3'-cyclic-nucleotide 2'-phosphodiesterase: GDS87_05735.
  Guanosine 3'-phosphate => Guanosine. Guanosine 3'-phosphate + H2O <=> Guanosine + Orthophosphate (R02148, EC 3.1.3.6). Catalysed by 2',3'-cyclic-nucleotide 2'-phosphodiesterase / 3'-nucleotidase: GDS87_07085, GDS87_22030.
  Sulfate => Adenylyl sulfate. ATP + Sulfate <=> Diphosphate + Adenylyl sulfate (R00529, EC 2.7.7.4). Catalysed by sulfate adenylyltransferase: sat (GDS87_19035).
  Adenylyl sulfate => 3'-Phosphoadenylyl sulfate. ATP + Adenylyl sulfate <=> ADP + 3'-Phosphoadenylyl sulfate (R00509, EC 2.7.1.25). Catalysed by adenylylsulfate kinase: cysC (GDS87_19030).

## Modules complete in this genome
  De novo purine biosynthesis, PRPP + glutamine => IMP (M00048)
  Adenine ribonucleotide biosynthesis, IMP => ADP,ATP (M00049)
  Guanine ribonucleotide biosynthesis, IMP => GDP,GTP (M00050)
  Deoxyribonucleotide biosynthesis, ADP/GDP/CDP/UDP => dATP/dGTP/dCTP/dUTP (M00053)
  PRPP biosynthesis, ribose-5P => PRPP (M00005)
